Organism: Fusarium ambrosium. Proteins placed by automatic annotation (unreviewed entries).

Other members. Genes: CDV31_008589 (A0A428TZM8)

Pathway: terpenoid biosynthesis (secondary metabolite biosynthesis) in Fusarium ambrosium.
